etacrynic acid pharmacodynamics pathway
Sus scrofa, Rat Genome Database Pathway Ontology annotations

The pathway of etacrynic acid-target interaction and of the biochemical or physiological responses to drug. The drug acts by inhibiting sodium-potassium-chloride contransport in the ascending loop of Henle. Genetic variations can cause differences in the response of the organism to the drug.

Identifier: PW:0002045
Parent terms: is a etacryninc acid drug pathway
Evidence codes: ISO sequence orthology

Genes annotated directly: ISO from SMPDB (34):
ATP1B1, SCNN1G, SLC12A1, SLC3A1, AQP2, SLC1A1, LOC102162270, SLC7A6, SCNN1B, SLC12A6, SLC38A4, SLC12A3, SLC14A2, SLC7A9, ATP1B3, ATP1A2, SLC7A8, SLC6A20, SCNN1D, SLC7A7, SCNN1A, ATP1B2, ATP1B4, NR3C2, SLC3A2,
ATP1A4, SLC22A2, AQP3, FXYD2, SLC22A6, CLCNK, AQP1, ATP1A1, ATP1A3
